Path2Models BMID000000142685: Lysine biosynthesis
Organism: Exiguobacterium antarcticum (strain B7)
12 reactions and 13 genes.
The model assigns no subsystems; reactions are grouped by the KEGG pathway of their KEGG reaction, so a group may be only a fragment of its pathway. Arrows are two-way because the pipeline did not curate directions.

1. ATP:L-aspartate 4-phosphotransferase (MNXR861_i), EC 2.7.2.4
   ATP + L-aspartate(1-) <=> 4-phosphonato-L-aspartic acid(2-) + ADP  (intracellular)
   Genes: Eab7_0462

2. L-Aspartate-4-semialdehyde:NADP+ oxidoreductase (phosphorylating) (MNXR832_i), EC 1.2.1.11
   H(+) + 4-phosphonato-L-aspartic acid(2-) + NADPH <=> L-aspartate 4-semialdehyde + NADP(+) + phosphate  (intracellular)
   Genes: Eab7_0463

3. L-aspartate-4-semialdehyde hydro-lyase [adding pyruvate and cyclizing; (2S,4S)-4-hydroxy-2,3,4,5-tetrahydrodipicolinate-forming] (MNXR61396_i), EC 4.3.3.-, 4.3.3.7
   pyruvate + L-aspartate 4-semialdehyde <=> H(+) + H2O + (4S)-4-hydroxy-2,3,4,5-tetrahydro-(2S)-dipicolinate  (intracellular)
   Genes: Eab7_0464

4. 2,3,4,5-Tetrahydrodipicolinate:NADP+ oxidoreductase (MNXR1556_i), EC 1.3.1.26
   H(+) + NADPH + (S)-2,3-dihydrodipicolinate <=> (S)-2,3,4,5-tetrahydrodipicolinate(2-) + NADP(+)  (intracellular)
   Genes: Eab7_0465

5. 2,3,4,5-Tetrahydrodipicolinate:NAD+ oxidoreductase (MNXR15595_i), EC 1.3.1.26
   H(+) + NADH(2-) + (S)-2,3-dihydrodipicolinate <=> (S)-2,3,4,5-tetrahydrodipicolinate(2-) + NAD(+)  (intracellular)
   Genes: Eab7_0465

6. Succinyl-CoA:2,3,4,5-tetrahydropyridine-2,6-dicarboxylate N-succinyltransferase (MNXR5036_i), EC 2.3.1.117
   H2O + (S)-2,3,4,5-tetrahydrodipicolinate(2-) + succinyl-CoA(5-) <=> CoA + L-2-succinylamino-6-oxoheptanedioate(3-)  (intracellular)
   Genes: Eab7_0466

7. UDP-N-acetylmuramoyl-L-alanyl-D-glutamyl-meso-2,6-diaminoheptanedioate:D-alanyl-D-alanine ligase(ADP-forming) (MNXR5251_i), EC 6.3.2.10, 6.3.2.15
   H(+) + UDP-N-acetylmuramoyl-L-alanyl-D-glutamyl-6-carboxy-L-lysyl-D-alanyl-D-alanine + ADP + phosphate <=> UDP-N-acetylmuramoyl-L-alanyl-D-gamma-glutamyl-meso-2,6-diaminoheptanedioate(4-) + ATP + D-alanyl-D-alanine  (intracellular)
   Genes: Eab7_1815

8. UDP-N-acetylmuramoyl-L-alanyl-D-glutamate:(L)-meso-2,6-diaminoheptanedioate gamma-ligase (ADP-forming) (MNXR5186_i), EC 6.3.2.13
   H(+) + UDP-N-acetylmuramoyl-L-alanyl-D-gamma-glutamyl-meso-2,6-diaminoheptanedioate(4-) + ADP + phosphate <=> ATP + meso-2,6-diaminopimelic acid dizwitterion + UDP-N-acetylmuramoyl-L-alanyl-D-glutamate(4-)  (intracellular)
   Genes: Eab7_1681 or Eab7_2023

9. meso-2,6-diaminoheptanedioate carboxy-lyase (L-lysine-forming) (MNXR1430_i), EC 4.1.1.20
   H(+) + meso-2,6-diaminopimelic acid dizwitterion <=> CO(2) + L-lysinium(1+)  (intracellular)
   Genes: Eab7_0469

10. N6-Acetyl-LL-2,6-diaminoheptanedioate amidohydrolase (MNXR6536_i), EC 3.5.1.47
   acetate + (2S,6S)-2,6-diaminopimelic acid dizwitterion <=> N-acetyl-LL-2,6-diaminopimelate(1-) + H2O  (intracellular)
   Genes: Eab7_1869

11. N-Succinyl-LL-2,6-diaminoheptanedioate amidohydrolase (MNXR4792_i), EC 3.5.1.18
   succinate(2-) + (2S,6S)-2,6-diaminopimelic acid dizwitterion <=> N-(3-carboxylatopropionyl)-LL-2,6-diaminopimelate(2-) + H2O  (intracellular)
   Genes: Eab7_2114 or Eab7_2795

12. 2-Hydroxybutane-1,2,4-tricarboxylate hydro-lyase (MNXR3441_i), EC 4.2.1.114, 4.2.1.36, 4.2.1.79
   H2O + but-1-ene-1,2,4-tricarboxylate <=> (2R)-homocitrate  (intracellular)
   Genes: Eab7_1104